LPS lipid A biosynthesis in Marisediminitalea aggregata

Class: Bacterial outer membrane biogenesis. Proteins placed by automatic annotation (unreviewed entries).

Member: glucosamine-1-phosphate N-acetyltransferase (EC 2.3.1.157); UDP-N-acetylglucosamine diphosphorylase (EC 2.7.7.23). Genes: glmU (SAMN05216361_0666, A0A1M5F3U1)
  alpha-D-glucosamine 1-phosphate + acetyl-CoA = N-acetyl-alpha-D-glucosamine 1-phosphate + CoA + H(+) [RHEA:13725]
  N-acetyl-alpha-D-glucosamine 1-phosphate + UTP + H(+) = UDP-N-acetyl-alpha-D-glucosamine + diphosphate [RHEA:13509]
Member: UDP-3-O-(3-hydroxymyristoyl)glucosamine N-acyltransferase (EC 2.3.1.191). Genes: lpxD (SAMN05216361_2504, A0A1M5L4V6)
  a UDP-3-O-[(3R)-3-hydroxyacyl]-alpha-D-glucosamine + a (3R)-hydroxyacyl-[ACP] = a UDP-2-N,3-O-bis[(3R)-3-hydroxyacyl]-alpha-D-glucosamine + holo-[ACP] + H(+) [RHEA:53836]
Member: lipid-A-disaccharide synthase (EC 2.4.1.182). Genes: lpxB (SAMN05216361_1171, A0A1M5GU13)
  a lipid X + a UDP-2-N,3-O-bis[(3R)-3-hydroxyacyl]-alpha-D-glucosamine = a lipid A disaccharide + UDP + H(+) [RHEA:67828]
